Organism: Proteiniborus ethanoligenes. Proteins placed by automatic annotation (unreviewed entries).

Sub-pathway: FAD from FMN
Step 1 of 1: FAD synthase (EC 2.7.7.2); riboflavin kinase (EC 2.7.1.26). Genes: SAMN05660462_01038 (A0A1H3N7P1)
  FMN + ATP + H(+) = FAD + diphosphate [RHEA:17237]
  riboflavin + ATP = FMN + ADP + H(+) [RHEA:14357]

Pathway: FAD biosynthesis (cofactor biosynthesis) in Proteiniborus ethanoligenes.
